TIGIT: predicted functional interactions
Reactome functional interaction network. Organism: Homo sapiens.

- TIGIT has a predicted functional interaction (classifier score) with LAX1 (0.89), PDCD1 (0.93), PLA2G2D (0.89), PTPN22 (0.89), SASH3 (0.91), SLAMF1 (0.92), SPN (0.89).